Organism: Homo sapiens
Evidence: text mining, prediction, high-throughput screens or automatic expansion of pathway diagrams; not curated as such by hand

Text-mined or predicted regulation:
- Transcription factors without a cited paper, each regulates transcription of [this gene product]: E2F1, EGR1 [PAZAR, DoRothEA confidence D]

Intercellular roles and location: ecm, ligand, secreted

Target: PATE3
Identifier: B3GLJ2
Protein name: Prostate and testis expressed protein 3